A KEGG organism pathway
Organism: Thermovirga lienii (Prokaryotes > Bacteria > Synergistota > Thermovirga)
Genes are placed on KEGG's reference pathway by orthology. The organism may not use every step.

Reactions:
- L-Tyrosine <=> 3-(4-Hydroxyphenyl)pyruvate. L-Tyrosine + 2-Oxoglutarate <=> 3-(4-Hydroxyphenyl)pyruvate + L-Glutamate (R00734, EC 2.6.1.1, 2.6.1.9). Catalysed by aspartate aminotransferase: Tlie_1179, Tlie_1476; histidinol-phosphate aminotransferase: Tlie_0286, Tlie_0837, Tlie_1054, Tlie_1793.
- Prephenate => 3-(4-Hydroxyphenyl)pyruvate. Prephenate + NAD+ <=> 3-(4-Hydroxyphenyl)pyruvate + CO2 + NADH + H+ (R01728, EC 1.3.1.12). Catalysed by prephenate dehydrogenase: Tlie_1898.

Name of this pathway: Novobiocin biosynthesis - Thermovirga lienii
KEGG pathway tli00401
Class: Metabolism > Biosynthesis of other secondary metabolites
